# Glyoxylate and dicarboxylate metabolism - Sinorhizobium prairiense
KEGG pathway spre00630
Organism: Sinorhizobium prairiense (Prokaryotes > Bacteria > Alphaproteobacteria > Sinorhizobium)
Projected from a reference pathway through KEGG orthologs, so not all of it need apply to this organism.
Only part of this genome's gene assignments is listed here.
Class: Metabolism > Carbohydrate metabolism

Glyoxylate cycle (module M00012, partly present):
1) Acetyl-CoA + Oxaloacetate <=> Citrate. Citrate + CoA <=> Acetyl-CoA + H2O + Oxaloacetate (R00351, EC 2.3.3.1). Catalysed by citrate synthase: gltA (N0Q91_10195).
2) Citrate <=> cis-Aconitate. Reaction R01325.
3) cis-Aconitate <=> Isocitrate. Reaction R01900.
4) Isocitrate => Glyoxylate. Isocitrate <=> Succinate + Glyoxylate (R00479, EC 4.1.3.1). Catalysed by isocitrate/methylisocitrate lyase: aceA (N0Q91_14430).
5) Acetyl-CoA + Glyoxylate => (S)-Malate. L-Malyl-CoA <=> Acetyl-CoA + Glyoxylate (R00473, EC 4.1.3.24). Catalysed by malyl-CoA/(S)-citramalyl-CoA lyase: N0Q91_22890. Then: L-Malyl-CoA + H2O <=> (S)-Malate + CoA (R10612).
6) (S)-Malate <=> Oxaloacetate. (S)-Malate + NAD+ <=> Oxaloacetate + NADH + H+ (R00342, EC 1.1.1.37). Catalysed by malate dehydrogenase: mdh (N0Q91_19175).

Further reactions:
L-erythro-3-Methylmalyl-CoA => Propanoyl-CoA + Glyoxylate. Propanoyl-CoA + Glyoxylate <=> L-erythro-3-Methylmalyl-CoA (R00934, EC 4.1.3.24). Catalysed by malyl-CoA/(S)-citramalyl-CoA lyase: N0Q91_22890.
(R)-Methylmalonyl-CoA <=> Succinyl-CoA (R00833, EC 5.4.99.2). Catalysed by methylmalonyl-CoA mutase: scpA (N0Q91_25095).
Glycolate + Oxygen <=> Glyoxylate + Hydrogen peroxide (R00475, EC 1.1.3.15). Catalysed by glycolate dehydrogenase FAD-binding subunit: glcE (N0Q91_14000).
Glycine => Ammonia. Glycine + Tetrahydrofolate + NAD+ <=> 5,10-Methylenetetrahydrofolate + Ammonia + CO2 + NADH + H+ (R01221, EC 1.4.1.27). Catalysed by dihydrolipoyl dehydrogenase: lpdA (N0Q91_02925), lpdA (N0Q91_10510), lpdA (N0Q91_19215); glycine cleavage system T protein (aminomethyltransferase): gcvT (N0Q91_09990); glycine cleavage system H protein: gcvH (N0Q91_09995).
Glyoxylate => 2-Hydroxy-3-oxopropanoate. 2 Glyoxylate <=> 2-Hydroxy-3-oxopropanoate + CO2 (R00013, EC 4.1.1.47). Catalysed by tartronate-semialdehyde synthase: gcl (N0Q91_24700).
Glycolate => Glyoxylate. Glycolate + Acceptor <=> Glyoxylate + Reduced acceptor (R00476, EC 1.1.99.14). Catalysed by glycolate dehydrogenase FAD-binding subunit: glcE.
L-Glutamate => L-Glutamine. ATP + L-Glutamate + Ammonia <=> ADP + Orthophosphate + L-Glutamine (R00253, EC 6.3.1.2). Catalysed by glutamine synthetase: N0Q91_06440.
Hydroxypyruvate <=> 2-Hydroxy-3-oxopropanoate (R01394, EC 5.3.1.22). Catalysed by hydroxypyruvate isomerase: hyi (N0Q91_24695).
N-Formylderivatives => Formate. N-Formyl-L-glutamate + H2O <=> Formate + L-Glutamate (R00525, EC 3.5.1.68). Catalysed by N-formylglutamate deformylase: hutG (N0Q91_23345).
N-Formylderivatives => Formate. 10-Formyltetrahydrofolate + H2O <=> Formate + Tetrahydrofolate (R00944, EC 3.5.1.10). Catalysed by formyltetrahydrofolate deformylase: purU (N0Q91_02920), purU (N0Q91_17400).
